Pathway: Pentose and glucuronate interconversions - Pseudomonas versuta
KEGG pathway ppsy00040
Organism: Pseudomonas versuta (Prokaryotes > Bacteria > other Gammaproteobacteria > Pseudomonas)
Projected from a reference pathway through KEGG orthologs, so not all of it need apply to this organism.
Class: Metabolism > Carbohydrate metabolism

[Reactions]
UDP-glucose <=> UDP-glucuronate. UDP-glucose + H2O + 2 NAD+ <=> UDP-glucuronate + 2 NADH + 2 H+ (R00286, EC 1.1.1.22). Catalysed by UDPglucose 6-dehydrogenase: AOC04_08540.
D-Xylulose <=> D-Xylulose 5-phosphate. ATP + D-Xylulose <=> ADP + D-Xylulose 5-phosphate (R01639, EC 2.7.1.17). Catalysed by xylulokinase: AOC04_06215, AOC04_08415.
D-Glucose 1-phosphate => UDP-glucose. UTP + D-Glucose 1-phosphate <=> Diphosphate + UDP-glucose (R00289, EC 2.7.7.9). Catalysed by UTP--glucose-1-phosphate uridylyltransferase: AOC04_09100.
D-Fructuronate <=> D-Mannonate. D-Mannonate + NAD+ <=> D-Fructuronate + NADH + H+ (R02454, EC 1.1.1.57). Catalysed by fructuronate reductase: AOC04_01195.
D-Mannonate <=> 2-Dehydro-3-deoxy-D-gluconate. D-Mannonate <=> 2-Dehydro-3-deoxy-D-gluconate + H2O (R05606, EC 4.2.1.8). Catalysed by mannonate dehydratase: AOC04_01200; mannonate dehydratase: AOC04_01180.
D-Tagaturonate => D-Altronate. D-Altronate + NAD+ <=> D-Tagaturonate + NADH + H+ (R02555, EC 1.1.1.58). Catalysed by tagaturonate reductase: AOC04_01260.
L-Gulonate <=> D-Fructuronate. L-Gulonate + NAD+ <=> D-Fructuronate + NADH + H+ (R10848, EC 1.1.1.380). Catalysed by L-gulonate 5-dehydrogenase: AOC04_01185.
D-Xylonate <=> 2-Dehydro-3-deoxy-D-xylonate. D-Xylonate <=> 2-Dehydro-3-deoxy-D-xylonate + H2O (R02429, EC 4.2.1.82). Catalysed by xylonate dehydratase: AOC04_14350.
2,5-Dioxopentanoate => 2-Oxoglutarate. 2,5-Dioxopentanoate + NADP+ + H2O <=> 2-Oxoglutarate + NADPH + H+ (R00264, EC 1.2.1.26). Catalysed by 2,5-dioxopentanoate dehydrogenase: AOC04_05540, AOC04_10780.
2,5-Dioxopentanoate => 2-Oxoglutarate. 2,5-Dioxopentanoate + NAD+ + H2O <=> 2-Oxoglutarate + NADH + H+ (R11768, EC 1.2.1.-). Catalysed by alpha-ketoglutaric semialdehyde dehydrogenase: AOC04_10430.
D-Ribulose 5-phosphate <=> D-Xylulose 5-phosphate (R01529, EC 5.1.3.1). Catalysed by ribulose-phosphate 3-epimerase: AOC04_22445.
